Organism: Brassica oleracea
Source: MapMan bin assignment (PLAZA 5.0)

Genes assigned to this bin (1):
- BolC4t23211H

MapMan bin: Protein homeostasis > ubiquitin-proteasome system > ubiquitin-fold protein conjugation > Cullin-based ubiquitylation complexes > CUL4-DDB1 E3 ubiquitin ligase complexes > substrate adaptor activities > COP1-SPA substrate adaptor subcomplex > component COP1
Identifier: 19.2.2.8.3.4.4.1
Parent bin: Protein homeostasis > ubiquitin-proteasome system > ubiquitin-fold protein conjugation > Cullin-based ubiquitylation complexes > CUL4-DDB1 E3 ubiquitin ligase complexes > substrate adaptor activities > COP1-SPA substrate adaptor subcomplex
